Photosynthesis > photophosphorylation > photosystem II > assembly > thioredoxin (TRX-M)
Citrus clementina, MapMan bin assignment (PLAZA 5.0)

Identifier: 1.1.1.3.22
Parent bin: Photosynthesis > photophosphorylation > photosystem II > assembly

Genes assigned to this bin (2):
- LOC18033628 (thioredoxin M3, chloroplastic)
- LOC18053659 (thioredoxin 1)
